One subsystem of EMBL GEMs Roseovarius mucosus SMR3, a genome-scale metabolic model of Roseovarius mucosus SMR3: 3 reactions and 2 genes.
The model file names no subsystems; reactions are grouped by the subsystem or pathway that their identifiers have in BiGG, VMH, KEGG or MetaCyc, so a group may be only a fragment of its pathway.

reaction | equation | compartment | EC | gene rule | PMID
5 carboxymethyl 2 hydroxymuconate delta isomerase | 5-Carboxymethyl-2-hydroxymuconate => 5-Carboxy-2-oxohept-3-enedioate | cytosol | 5.3.3.10 | - | -
2-hydroxyhepta-2,4-diene-1,7-dioate isomerase | 2-Hydroxyhepta-2-4-dienedioate <=> 2-Oxohept-3-ene-1,7-dioate | cytosol | - | WP_081506698.1 or WP_081506817.1 | -
2-oxo-hept-3-ene-1,7-dioate hydratase | H2O + 2-Oxohept-3-ene-1,7-dioate => 2,4-Dihydroxyhept-2-enedioate | cytosol | 4.2.1.- | - | -

Genes: WP_081506698.1, WP_081506817.1

Subsystem: Tyrosine metabolism